L-isoleucine biosynthesis in Methanosarcina siciliae T4/M

Class: Amino-acid biosynthesis. Proteins placed by automatic annotation (unreviewed entries).

Sub-pathway: 2-oxobutanoate from pyruvate
Step 1 of 3: (R)-citramalate synthase (EC 2.3.3.21). Genes: cimA (MSSIT_3194, A0A0E3P7P5)
  pyruvate + acetyl-CoA + H2O = (3R)-citramalate + CoA + H(+) [RHEA:19045]

Sub-pathway: L-isoleucine from 2-oxobutanoate
Step 1 of 4: acetolactate synthase (EC 2.2.1.6). Genes: MSSIT_3192 (A0A0E3L9A1), MSSIT_3193 (A0A0E3P7R2)
  2 pyruvate + H(+) = (2S)-2-acetolactate + CO2 [RHEA:25249]
Step 2 of 4: ketol-acid reductoisomerase (NADP(+)) (EC 1.1.1.86); ketol-acid reductoisomerase [NAD(P)(+)] (EC 1.1.1.383); ketol-acid reductoisomerase (NAD(+)) (EC 1.1.1.382). Genes: ilvC (MSSIT_3191, A0A0E3P7U9)
  (2R)-2,3-dihydroxy-3-methylbutanoate + NADP(+) = (2S)-2-acetolactate + NADPH + H(+) [RHEA:22068]
  (2R,3R)-2,3-dihydroxy-3-methylpentanoate + NADP(+) = (S)-2-ethyl-2-hydroxy-3-oxobutanoate + NADPH + H(+) [RHEA:13493]
  (2R)-2,3-dihydroxy-3-methylbutanoate + NAD(+) = (2S)-2-acetolactate + NADH + H(+) [RHEA:30627]
Step 3 of 4: dihydroxy-acid dehydratase (EC 4.2.1.9). Genes: ilvD (MSSIT_2198, A0A0E3P5H2), ilvD (MSSIT_2254, A0A0E3P5L3)
  (2R,3R)-2,3-dihydroxy-3-methylpentanoate = (S)-3-methyl-2-oxopentanoate + H2O [RHEA:27694]
  (2R)-2,3-dihydroxy-3-methylbutanoate = 3-methyl-2-oxobutanoate + H2O [RHEA:24809]
Step 4 of 4: branched-chain-amino-acid transaminase (EC 2.6.1.42). Genes: ilvE (MSSIT_3630, A0A0E3P8R2)
  L-valine + 2-oxoglutarate = 3-methyl-2-oxobutanoate + L-glutamate [RHEA:24813]
  L-isoleucine + 2-oxoglutarate = (S)-3-methyl-2-oxopentanoate + L-glutamate [RHEA:24801]
  L-leucine + 2-oxoglutarate = 4-methyl-2-oxopentanoate + L-glutamate [RHEA:18321]
